Menaquinone biosynthesis in Leadbetterella byssophila DSM 17132

Genome GCF_000166395.1 (Bacteroidota); 8 of 12 orthologous groups present.

- MenF, Isochorismate synthase (COG1169; EC 5.4.4.2): LBYS_RS03700 (WP_013407559.1, 383 aa)
- MenD, 2-succinyl-5-enolpyruvyl-6-hydroxy-3-cyclohexene-1-carboxylate synthase (COG1165; EC 2.2.1.9): LBYS_RS12215 (WP_013409159.1, 576 aa), LBYS_RS14395 (WP_013409573.1, 542 aa)
- MenH, 2-succinyl-6-hydroxy-2,4-cyclohexadiene-1-carboxylate synthase (COG0596; EC 4.2.99.20): LBYS_RS09125 (WP_013408591.1, 440 aa), LBYS_RS13975 (WP_013409496.1, 255 aa), LBYS_RS18000 (WP_013410275.1, 306 aa), LBYS_RS18220 (WP_013407990.1, 236 aa)
- MenE/FadK, O-succinylbenzoic acid-CoA ligase (COG0318; EC 6.2.1.26): LBYS_RS06595 (WP_013408097.1, 342 aa), LBYS_RS08765 (WP_013408518.1, 426 aa), LBYS_RS10330 (WP_013408822.1, 564 aa)
- MenB, 1,4-dihydroxy-2-naphthoyl-CoA synthase (COG0447; EC 4.1.3.36): LBYS_RS14250 (WP_013409545.1, 280 aa)
- FadM, 1,4-dihydroxy-2-naphthoyl-CoA hydrolase (COG0824; EC 3.1.2.28): LBYS_RS02970 (WP_013407416.1, 136 aa), LBYS_RS07475 (WP_013408263.1, 147 aa), LBYS_RS12960 (WP_013409297.1, 165 aa), LBYS_RS14525 (WP_013409600.1, 131 aa)
- MenA, 1,4-dihydroxy-2-naphthoate polyprenyltransferase (COG1575; EC 2.5.1.74): LBYS_RS06195 (WP_013408018.1, 292 aa)
- MtnN, Futalosine hydrolase (COG0775; EC 3.2.2.26): LBYS_RS08440 (WP_013408452.1, 257 aa)
Not found in this genome: MenC (COG1441), MqnA (COG1427), Add (COG1816), MqnD (COG2107)
